Pathway: Hippo signaling pathway - fly - Diprion similis
KEGG pathway dsm04391
Organism: Diprion similis (Eukaryotes > Animals > Insects > Hymenoptera)
Projected from a reference pathway through KEGG orthologs, so not all of it need apply to this organism.
Class: Environmental Information Processing > Signal transduction

## Interactions and regulation (reference wiring, genes placed by orthology)
ds binds ft.
ft indirectly inhibits dachs.
lft activates ft.
l(2)gl inhibits aPKC.
124408627 [RERE] binds ft.
app indirectly activates dachs.

## Genes
lft (124416417): protein limb expression 1 homolog isoform X1 [K16673]
ds (124406704): protein dachsous [K16507]
ft (124407574): cadherin-related tumor suppressor [K16669]
124408627: arginine-glutamic acid dipeptide repeats protein isoform X1 [K05628]
app (124412127): palmitoyltransferase app [K16675; EC 2.3.1.225]
Zyx (124408817): thyroid receptor-interacting protein 6 isoform X1 [K16676]
dachs (124408860): unconventional myosin-IXAa isoform X1 [K16677]
l(2)gl (124405778): lethal(2) giant larvae protein homolog 1 isoform X1 [K06094]
aPKC (124415957): atypical protein kinase [K06069; EC 2.7.11.13]
